Nsmf
Organism: Mus musculus (translated from human by orthology)
Evidence: text mining, prediction, high-throughput screens or automatic expansion of pathway diagrams; not curated as such by hand
Identifier: Q99NF2
Protein name: NMDA receptor synaptonuclear signaling and neuronal migration factor

Text-mined or predicted regulation:
1. Esr1 (Estrogen receptor) induces transcription of Nsmf [ExTRI, PAZAR, DoRothEA confidence D; PMID 15342491]
2. Sp3 (Transcription factor Sp3) induces transcription of Nsmf [ExTRI; PMID 23401853]
3. Transcription factors without a cited paper, each regulates transcription of Nsmf: Ctcf, Egr1, Foxa1, Hnf4a, Mitf, Stat1, Tfap2c [PAZAR, DoRothEA confidence D]; Sp4, Srebf2, Znf207 [ReMap, DoRothEA confidence D]